Glycine biosynthesis in Enterococcus casseliflavus EC20

Class: Amino-acid biosynthesis. Proteins placed by automatic annotation (unreviewed entries).

Sub-pathway: glycine from L-serine
Step 1 of 1: glycine hydroxymethyltransferase (EC 2.1.2.1). Genes: glyA (ECBG_02359, C9AB31)
  (6R)-5,10-methylene-5,6,7,8-tetrahydrofolate + glycine + H2O = (6S)-5,6,7,8-tetrahydrofolate + L-serine [RHEA:15481]
